pyridoxal 5'-phosphate biosynthesis II

Organism: Sorghum bicolor
Source: SorghumBicolorCyc table of 20230103 (computationally predicted pathway/genome database)

Identifier: PWY-6466
Synonyms: vitamin B6 biosynthesis
Pathway class: Vitamin B6 Biosynthesis
Linked pathways: pyridoxal 5'-phosphate -> 4-amino-2-methyl-5-diphosphomethylpyrimidine biosynthesis II; D-glyceraldehyde 3-phosphate -> Glycolysis; D-ribose 5-phosphate -> pentose phosphate pathway (non-oxidative branch); L-glutamine -> L-glutamine biosynthesis I
Evidence in the reference record: experimental
References: PMID 20919991, 15771487, 16157873, 19523954, 14764090, 12271461, 12649274, 9791124

Summary (from the reference record of this pathway):
Pyridoxal-5'-phosphate (PLP, vitamin B6) is an essential cofactor in all living systems [PMID 7748903]. It plays an important role in amino acid and carbohydrate metabolism and has also been implicated in singlet oxygen resistance [PMID 11701851]. Some anaerobic bacteria, such as E. coli, synthsize pyridoxal 5'-phosphate from D-erythrose-4-phosphate and 1-deoxy-D-xylulose 5-phosphate in a multistep pathway, as described in pyridoxal 5'-phosphate biosynthesis I in MetaCyc. However, most bacteria, as well as archaebacteria, fungi, and plants synthesize PLP in a single complex reaction, as described in here. The reaction is catalyzed by the pyridoxal 5'-phosphate synthase complex, a dimeric complex that includes two different subunits [PMID 16030023]. The glutamine hydrolase subunit (encoded by pdxT) catalyzes the hydrolysis of L-glutamine, producing L-glutamate and ammonia [PMID 14585832]. The ammonia is not released from the enzyme - instead, it is channeled to the active site of the synthase subunit (pdxS) by a 100Å tunnel. The synthase subunit (Pdx1, pdxS) condenses the ammonium with D-ribose-5-phosphate and D-glyceraldehyde-3-phosphate in a complex series of reactions and produces pyridoxal 5'-phosphate [PMID 18271580]. The purified proteins have been used in vitro in a reconstituted system [PMID 15771487], and a detailed model for the enzyme's mechanism has been suggested [PMID 17189272, 18271580, 18260082, 18516049].

Reactions in order:
1. aldehydo-D-ribose 5-phosphate + D-glyceraldehyde 3-phosphate + L-glutamine => H+ + pyridoxal 5'-phosphate + L-glutamate + phosphate + 3 H2O (EC 4.3.3.6; RXN-11322)
   enzyme: pyridoxal 5'-phosphate synthase, encoded by Sobic.002G005600, Sobic.004G028500

Genes (2): Sobic.002G005600, Sobic.004G028500
